EMBL GEMs Salinibacillus kushneri CGMCC 1 3566: Glutamate metabolism
Organism: Salinibacillus kushneri CGMCC 1 3566
5 reactions and 6 genes.
The model file names no subsystems; reactions are grouped by the subsystem or pathway that their identifiers have in BiGG, VMH, KEGG or MetaCyc, so a group may be only a fragment of its pathway.

reaction | equation | compartment | EC | gene rule | PMID
Glutamine synthetase | ATP + L-Glutamate + Ammonium -> ADP + L-Glutamine + H+ + Phosphate | cytosol | 6.3.1.2 | WP_093133764.1 | -
Glutaminase | L-Glutamine + H2O -> L-Glutamate + Ammonium | cytosol | 6.3.5.5 | WP_093136536.1 | -
Glutamate dehydrogenase  NAD | L-Glutamate + H2O + NAD+ -> 2-Oxoglutarate + H+ + NADH + Ammonium | cytosol | 1.4.1.4 | WP_093131269.1 or WP_093136690.1 | -
Glutamate dehydrogenase (NADP) | L-Glutamate + H2O + NADP+ <-> 2-Oxoglutarate + H+ + NADPH + Ammonium | cytosol | 1.4.1.4 | WP_093131269.1 | -
Glutamate synthase (NADPH) | 2-Oxoglutarate + L-Glutamine + H+ + NADPH -> 2 L-Glutamate + NADP+ | cytosol | 1.4.1.13 | WP_093131011.1 and WP_093131013.1 | -